Cell wall organisation > hemicellulose > xyloglucan > biosynthesis > galactosyltransferase (XLT2)
Durio zibethinus, MapMan bin assignment (PLAZA 5.0)

Identifier: 21.2.1.1.6
Parent bin: Cell wall organisation > hemicellulose > xyloglucan > biosynthesis

Genes assigned to this bin (2):
- Duzib068G0849
- Duzib205G1793
